A KEGG organism pathway
Organism: Streptomyces rectiverticillatus (Prokaryotes > Bacteria > Actinomycetota > Streptomyces)
Projected from a reference pathway through KEGG orthologs, so not all of it need apply to this organism.

Reactions:
- L-Glutamate => L-Glutamyl 5-phosphate. ATP + L-Glutamate <=> ADP + L-Glutamyl 5-phosphate (R00239, EC 2.7.2.11). Catalysed by glutamate 5-kinase: FGW37_10880.
- L-Glutamyl 5-phosphate => L-Glutamate 5-semialdehyde. L-Glutamate 5-semialdehyde + Orthophosphate + NADP+ <=> L-Glutamyl 5-phosphate + NADPH + H+ (R03313, EC 1.2.1.41). Catalysed by glutamate-5-semialdehyde dehydrogenase: FGW37_10870.
- OA-6129 C => Deacetylepithienamycin F. OA-6129 C + H2O <=> Deacetylepithienamycin F + Pantothenate (R10752, EC 3.5.1.-). Catalysed by putative pantetheine hydrolase: FGW37_13420.
- C23073 => 8-Dehydroxythienamycin. C23073 + H2O <=> 8-Dehydroxythienamycin + Pantothenate (R13547). Catalysed by putative pantetheine hydrolase: FGW37_13420.

This pathway is Carbapenem biosynthesis - Streptomyces rectiverticillatus.
KEGG pathway srk00332
Class: Metabolism > Biosynthesis of other secondary metabolites
